A KEGG organism pathway
Organism: Afipia carboxidovorans OM4 (Prokaryotes > Bacteria > Alphaproteobacteria > Afipia)
Projected from a reference pathway through KEGG orthologs, so not all of it need apply to this organism.

[Reactions]
L-Glutamate => L-Glutamyl 5-phosphate. ATP + L-Glutamate <=> ADP + L-Glutamyl 5-phosphate (R00239, EC 2.7.2.11). Catalysed by glutamate 5-kinase: proB (OCA4_c32860).
L-Glutamyl 5-phosphate => L-Glutamate 5-semialdehyde. L-Glutamate 5-semialdehyde + Orthophosphate + NADP+ <=> L-Glutamyl 5-phosphate + NADPH + H+ (R03313, EC 1.2.1.41). Catalysed by glutamate-5-semialdehyde dehydrogenase: proA (OCA4_c32870).

Name of this pathway: Carbapenem biosynthesis - Afipia carboxidovorans OM4
KEGG pathway oco00332
Class: Metabolism > Biosynthesis of other secondary metabolites
